Glycerol degradation via glycerol kinase pathway in Isoptericola jiangsuensis

Class: Polyol metabolism. Proteins placed by automatic annotation (unreviewed entries).

Sub-pathway: sn-glycerol 3-phosphate from glycerol
Step 1 of 1: glycerol kinase (EC 2.7.1.30). Genes: glpK (ATJ88_0731, A0A2A9EU77)
  glycerol + ATP = sn-glycerol 3-phosphate + ADP + H(+) [RHEA:21644]
